# Aminoacyl-tRNA biosynthesis - Sphingobacterium bambusae
KEGG pathway sbam00970
Organism: Sphingobacterium bambusae (Prokaryotes > Bacteria > Bacteroidota > Sphingobacterium)
Genes are placed on KEGG's reference pathway by orthology. The organism may not use every step.
Only part of this genome's gene assignments is listed here.
Class: Genetic Information Processing > Translation

[Reactions]
* L-Tyrosine => L-Tyrosyl-tRNA(Tyr). ATP + L-Tyrosine + tRNA(Tyr) <=> AMP + Diphosphate + L-Tyrosyl-tRNA(Tyr) (R02918, EC 6.1.1.1). Catalysed by tyrosyl-tRNA synthetase: tyrS (SCB77_07275), tyrS (SCB77_17800).
* L-Alanine => L-Alanyl-tRNA. ATP + L-Alanine + tRNA(Ala) <=> AMP + Diphosphate + L-Alanyl-tRNA (R03038, EC 6.1.1.7). Catalysed by alanyl-tRNA synthetase: alaS (SCB77_06380).
* L-Arginine => L-Arginyl-tRNA(Arg). ATP + L-Arginine + tRNA(Arg) <=> AMP + Diphosphate + L-Arginyl-tRNA(Arg) (R03646, EC 6.1.1.19). Catalysed by arginyl-tRNA synthetase: argS (SCB77_22515).
* L-Asparagine => L-Asparaginyl-tRNA(Asn). ATP + L-Asparagine + tRNA(Asn) <=> AMP + Diphosphate + L-Asparaginyl-tRNA(Asn) (R03648, EC 6.1.1.22). Catalysed by asparaginyl-tRNA synthetase: asnS (SCB77_07880).
* L-Cysteine => L-Cysteinyl-tRNA(Cys). ATP + L-Cysteine + tRNA(Cys) <=> AMP + Diphosphate + L-Cysteinyl-tRNA(Cys) (R03650, EC 6.1.1.16). Catalysed by cysteinyl-tRNA synthetase: cysS (SCB77_15380).
* L-Glutamine => Glutaminyl-tRNA. ATP + L-Glutamine + tRNA(Gln) <=> AMP + Diphosphate + Glutaminyl-tRNA (R03652, EC 6.1.1.18). Catalysed by glutaminyl-tRNA synthetase: SCB77_14525.
* L-Histidine => L-Histidyl-tRNA(His). ATP + L-Histidine + tRNA(His) <=> AMP + Diphosphate + L-Histidyl-tRNA(His) (R03655, EC 6.1.1.21). Catalysed by histidyl-tRNA synthetase: hisS (SCB77_14625).
* L-Isoleucine => L-Isoleucyl-tRNA(Ile). ATP + L-Isoleucine + tRNA(Ile) <=> AMP + Diphosphate + L-Isoleucyl-tRNA(Ile) (R03656, EC 6.1.1.5). Catalysed by isoleucyl-tRNA synthetase: ileS (SCB77_07670).
* L-Leucine => L-Leucyl-tRNA. ATP + L-Leucine + tRNA(Leu) <=> AMP + Diphosphate + L-Leucyl-tRNA (R03657, EC 6.1.1.4). Catalysed by leucyl-tRNA synthetase: leuS (SCB77_21005).
* L-Lysine => L-Lysyl-tRNA. ATP + L-Lysine + tRNA(Lys) <=> AMP + Diphosphate + L-Lysyl-tRNA (R03658, EC 6.1.1.6). Catalysed by lysyl-tRNA synthetase, class II: lysS (SCB77_18820).
* L-Methionine => L-Methionyl-tRNA. ATP + L-Methionine + tRNA(Met) <=> AMP + Diphosphate + L-Methionyl-tRNA (R03659, EC 6.1.1.10). Catalysed by methionyl-tRNA synthetase: metG (SCB77_08130).
* L-Methionyl-tRNA + 10-Formyltetrahydrofolate <=> Tetrahydrofolate + N-Formylmethionyl-tRNA (R03940, EC 2.1.2.9). Catalysed by methionyl-tRNA formyltransferase: fmt (SCB77_02000).
* L-Phenylalanine => L-Phenylalanyl-tRNA(Phe). ATP + L-Phenylalanine + tRNA(Phe) <=> AMP + Diphosphate + L-Phenylalanyl-tRNA(Phe) (R03660, EC 6.1.1.20). Catalysed by phenylalanyl-tRNA synthetase alpha chain: pheS (SCB77_13880); phenylalanyl-tRNA synthetase beta chain: pheT (SCB77_18935).
* L-Proline => L-Prolyl-tRNA(Pro). ATP + L-Proline + tRNA(Pro) <=> AMP + Diphosphate + L-Prolyl-tRNA(Pro) (R03661, EC 6.1.1.15). Catalysed by prolyl-tRNA synthetase: proS (SCB77_18040).
* L-Serine => L-Seryl-tRNA(Ser). ATP + L-Serine + tRNA(Ser) <=> AMP + Diphosphate + L-Seryl-tRNA(Ser) (R03662, EC 6.1.1.11). Catalysed by seryl-tRNA synthetase: serS (SCB77_06610).
* L-Threonine => L-Threonyl-tRNA(Thr). ATP + L-Threonine + tRNA(Thr) <=> AMP + Diphosphate + L-Threonyl-tRNA(Thr) (R03663, EC 6.1.1.3). Catalysed by threonyl-tRNA synthetase: thrS (SCB77_17755).
* L-Tryptophan => L-Tryptophanyl-tRNA(Trp). ATP + L-Tryptophan + tRNA(Trp) <=> AMP + Diphosphate + L-Tryptophanyl-tRNA(Trp) (R03664, EC 6.1.1.2). Catalysed by tryptophanyl-tRNA synthetase: trpS (SCB77_05005).
* L-Aspartate => L-Aspartyl-tRNA(Asp). tRNA(Asp) + L-Aspartate + ATP <=> L-Aspartyl-tRNA(Asp) + Diphosphate + AMP (R05577, EC 6.1.1.12). Catalysed by aspartyl-tRNA synthetase: aspS (SCB77_06870).
* L-Glutamate => L-Glutamyl-tRNA(Glu). tRNA(Glu) + L-Glutamate + ATP <=> L-Glutamyl-tRNA(Glu) + Diphosphate + AMP (R05578, EC 6.1.1.17). Catalysed by glutamyl-tRNA synthetase: gltX (SCB77_10005).
* L-Serine => L-Seryl-tRNA(Sec). ATP + L-Serine + tRNA(Sec) <=> AMP + Diphosphate + L-Seryl-tRNA(Sec) (R08218, EC 6.1.1.11). Catalysed by seryl-tRNA synthetase: serS.

[Other genes on the map]
* SCB77_02570: tRNA-Arg [K14219]
* SCB77_16970: tRNA-Ile [K14227]
* SCB77_20265: tRNA-Phe [K14231]
* SCB77_07355: tRNA-Trp [K14235]
